Selenocysteinyl-tRNA(Sec) biosynthesis in Bifidobacterium xylocopae

Class: Aminoacyl-tRNA biosynthesis. Proteins placed by automatic annotation (unreviewed entries).

Sub-pathway: L-seryl-tRNA(Sec) from L-serine and tRNA(Sec)
Step 1 of 1: serine--tRNA ligase (EC 6.1.1.11). Genes: serS (CRD59_01605, A0A366KF74)
  tRNA(Ser) + L-serine + ATP = L-seryl-tRNA(Ser) + AMP + diphosphate + H(+) [RHEA:12292]
  tRNA(Sec) + L-serine + ATP = L-seryl-tRNA(Sec) + AMP + diphosphate + H(+) [RHEA:42580]
